A KEGG organism pathway
Organism: Leeuwenhoekiella obamensis FRT2
Derived from the reference map by orthology, which does not show that the pathway is active here.
Only part of this genome's gene assignments is listed here.

## Reactions
* 2-Dehydro-3-deoxy-D-arabino-heptonate 7-phosphate => 3-Dehydroquinate. 2-Dehydro-3-deoxy-D-arabino-heptonate 7-phosphate <=> 3-Dehydroquinate + Orthophosphate (R03083, EC 4.2.3.4). Catalysed by 3-dehydroquinate synthase: aroB (FRT2_08350).
* Phenylpyruvate <=> L-Phenylalanine. L-Phenylalanine + 2-Oxoglutarate <=> Phenylpyruvate + L-Glutamate (R00694, EC 2.6.1.9). Catalysed by histidinol-phosphate aminotransferase: hisC_1 (FRT2_10030), hisC_2 (FRT2_11090).
* 3-(4-Hydroxyphenyl)pyruvate <=> L-Tyrosine. L-Tyrosine + 2-Oxoglutarate <=> 3-(4-Hydroxyphenyl)pyruvate + L-Glutamate (R00734, EC 2.6.1.9). Catalysed by histidinol-phosphate aminotransferase: hisC_1, hisC_2.

This pathway is Phenylalanine, tyrosine and tryptophan biosynthesis - Leeuwenhoekiella obamensis FRT2.
KEGG pathway lom00400
Class: Metabolism > Amino acid metabolism
